EMBL GEMs Massiliomicrobiota timonensis An13: Lipopolysaccharide Biosynthesis / Recycling
Organism: Massiliomicrobiota timonensis An13
4 reactions.
The model file names no subsystems; reactions are grouped by the subsystem or pathway that their identifiers have in BiGG, VMH, KEGG or MetaCyc, so a group may be only a fragment of its pathway.

reaction | equation | compartment | EC | gene rule | PMID
OGLT: Galactosyltransferase LPS O antigen biosynthesis | Undecaprenyl phosphate + UDPgalactose → UMP + Undecaprenyl-diphosphate-galactose | cytosol | - | - | -
ORLT: Rhamnosyl transferase LPS O antigen biosynthesis | DTDP-L-rhamnose + Undecaprenyl-diphosphate-galactose → DTDP + H+ + Undecaprenyl-diphosphate-galactose-rhamnose | cytosol | - | - | -
OMLT: Mannosyl transferase LPS O antigen biosynthesis | GDP-D-mannose + Undecaprenyl-diphosphate-galactose-rhamnose → GDP + H+ + Undecaprenyl-diphosphate-galactose-rhamnose-mannose | cytosol | - | - | -
OALT: Abequosyl transferase LPS O antigen biosynthesis | Undecaprenyl-diphosphate-galactose-rhamnose-mannose + CDP-abequose → CDP + H+ + Undecaprenyl diphosphate galactose-rhamnose-mannose-abequose | cytosol | - | - | -